Mycolic acid biosynthesis - Aliarcobacter butzleri RM4018
KEGG pathway abu00074
Organism: Aliarcobacter butzleri RM4018 (Prokaryotes > Bacteria > Campylobacterota > Aliarcobacter)
The steps and any description are KEGG's general ones. This genome's genes are matched to them by orthology.
Class: Metabolism > Lipid metabolism

Mycolic acids are alpha-alkyl, beta-hydroxy long-chain fatty acids, which are essential components of the cell walls of mycobacteria and related bacteria such as Nocardia and Rhodococcus. The structures of mycolic acids are composed of a meromycolic chain and an alpha-branch. Functional groups and carbon chain lengths vary depending on the genus, species and strain levels of bacteria. Corynebacteria also synthesize mycolic acids, called corynomycolic acids, which are shorter and less modified than mycobacterial mycolic acids. In mycobacteria, the biosynthetic pathway starts with de novo synthesis and elongation of fatty acids by FAS I and FAS II, respectively. FAS II products undergo further elongation, desaturation and modification to produce meromycolic acids, while carboxylation of very-long-chain acyl-CoA further elongated by FAS I yields carboxyacyl-CoA (alpha-branch). Mycolic beta-ketoester formed by condensation of the activated meromycolic chain and the carboxylated acyl chain, upon reduction, leads to the mature mycolate, TMM (trehalose monomycolate). Mycolyltransferase (Ag85) then catalyzes the transfer of a mycolate from TMM to the cell wall arabinogalactan and to other TMMs to form mAGP and TDM (trehalose dimycolate), respectively.

Reactions:
* Malonyl-CoA + Acyl-carrier protein => Malonyl-[acyl-carrier protein]. Malonyl-CoA + Acyl-carrier protein <=> CoA + Malonyl-[acyl-carrier protein] (R01626, EC 2.3.1.39). Catalysed by [acyl-carrier-protein] S-malonyltransferase: fabD (Abu_1586).
* Apo-[acyl-carrier protein] => Acyl-carrier protein. CoA + Apo-[acyl-carrier protein] <=> Adenosine 3',5'-bisphosphate + Acyl-carrier protein (R01625, EC 2.7.8.7). Catalysed by holo-[acyl-carrier protein] synthase: acpS (Abu_0217).
